Pathway: Histidine metabolism - Sinomonas puerhi
KEGG pathway spue00340
Organism: Sinomonas puerhi (Prokaryotes > Bacteria > Actinomycetota > Sinomonas)
Derived from the reference map by orthology, which does not show that the pathway is active here.
Class: Metabolism > Amino acid metabolism

Histidine biosynthesis, PRPP => histidine (module M00026, complete in this genome)
1. 5-Phospho-alpha-D-ribose 1-diphosphate <=> 1-(5-Phospho-D-ribosyl)-ATP. 1-(5-Phospho-D-ribosyl)-ATP + Diphosphate <=> ATP + 5-Phospho-alpha-D-ribose 1-diphosphate (R01071, EC 2.4.2.17). Catalysed by ATP phosphoribosyltransferase: hisG (AB5L97_08865).
2. 1-(5-Phospho-D-ribosyl)-ATP => Phosphoribosyl-AMP. 1-(5-Phospho-D-ribosyl)-ATP + H2O <=> Phosphoribosyl-AMP + Diphosphate (R04035, EC 3.6.1.31). Catalysed by phosphoribosyl-ATP pyrophosphohydrolase: AB5L97_08860.
3. Phosphoribosyl-AMP => 5-(5-Phospho-D-ribosylaminoformimino)-1-(5-phosphoribosyl)-imidazole-4-carboxamide. Phosphoribosyl-AMP + H2O <=> 5-(5-Phospho-D-ribosylaminoformimino)-1-(5-phosphoribosyl)-imidazole-4-carboxamide (R04037, EC 3.5.4.19). Catalysed by phosphoribosyl-AMP cyclohydrolase: hisI (AB5L97_08885).
4. 5-(5-Phospho-D-ribosylaminoformimino)-1-(5-phosphoribosyl)-imidazole-4-carboxamide <=> N-(5'-Phospho-D-1'-ribulosylformimino)-5-amino-1-(5''-phospho-D-ribosyl)-4-imidazolecarboxamide (R04640, EC 5.3.1.16). Catalysed by phosphoribosyl isomerase A: priA (AB5L97_07570).
5. N-(5'-Phospho-D-1'-ribulosylformimino)-5-amino-1-(5''-phospho-D-ribosyl)-4-imidazolecarboxamide => D-erythro-1-(Imidazol-4-yl)glycerol 3-phosphate. N-(5'-Phospho-D-1'-ribulosylformimino)-5-amino-1-(5''-phospho-D-ribosyl)-4-imidazolecarboxamide + L-Glutamine <=> D-erythro-1-(Imidazol-4-yl)glycerol 3-phosphate + 1-(5'-Phosphoribosyl)-5-amino-4-imidazolecarboxamide + L-Glutamate (R04558, EC 4.3.2.10). Catalysed by imidazole glycerol-phosphate synthase subunit HisF: hisF (AB5L97_08870); imidazole glycerol-phosphate synthase subunit HisH: hisH (AB5L97_07560).
6. D-erythro-1-(Imidazol-4-yl)glycerol 3-phosphate => 3-(Imidazol-4-yl)-2-oxopropyl phosphate. D-erythro-1-(Imidazol-4-yl)glycerol 3-phosphate <=> 3-(Imidazol-4-yl)-2-oxopropyl phosphate + H2O (R03457, EC 4.2.1.19). Catalysed by imidazoleglycerol-phosphate dehydratase: hisB (AB5L97_07555).
7. 3-(Imidazol-4-yl)-2-oxopropyl phosphate <=> L-Histidinol phosphate. L-Histidinol phosphate + 2-Oxoglutarate <=> 3-(Imidazol-4-yl)-2-oxopropyl phosphate + L-Glutamate (R03243, EC 2.6.1.9). Catalysed by histidinol-phosphate aminotransferase: AB5L97_07550, AB5L97_17945.
8. L-Histidinol phosphate => L-Histidinol. L-Histidinol phosphate + H2O <=> L-Histidinol + Orthophosphate (R03013, EC 3.1.3.15). Catalysed by histidinol-phosphatase: hisN (AB5L97_11975).
9. L-Histidinol => L-Histidinal. L-Histidinol + NAD+ <=> L-Histidinal + NADH + H+ (R03012, EC 1.1.1.23). Catalysed by histidinol dehydrogenase: hisD (AB5L97_08330).
10. L-Histidinal => L-Histidine. L-Histidinal + H2O + NAD+ <=> L-Histidine + NADH + H+ (R01163, EC 1.1.1.23). Catalysed by histidinol dehydrogenase: hisD.

Histidine degradation, histidine => N-formiminoglutamate => glutamate (module M00045, complete in this genome)
1. L-Histidine => Urocanate. L-Histidine <=> Urocanate + Ammonia (R01168, EC 4.3.1.3). Catalysed by histidine ammonia-lyase: hutH (AB5L97_01665).
2. Urocanate => 4-Imidazolone-5-propanoate. 4-Imidazolone-5-propanoate <=> Urocanate + H2O (R02914, EC 4.2.1.49). Catalysed by urocanate hydratase: AB5L97_01660.
3. 4-Imidazolone-5-propanoate => N-Formimino-L-glutamate. 4-Imidazolone-5-propanoate + H2O <=> N-Formimino-L-glutamate (R02288, EC 3.5.2.7). Catalysed by imidazolonepropionase: hutI (AB5L97_06890).
4. N-Formimino-L-glutamate => N-Formyl-L-glutamate. Reaction R02286. No gene is listed for this step.
5. N-Formyl-L-glutamate => L-Glutamate. Reaction R00525. No gene is listed for this step.
- Alternative to steps 4-5: N-Formimino-L-glutamate => L-Glutamate. N-Formimino-L-glutamate + H2O <=> L-Glutamate + Formamide (R02285, EC 3.5.3.8). Catalysed by formiminoglutamase: hutG (AB5L97_01680).

Further reactions
- Imidazole-4-acetaldehyde => Imidazole-4-acetate. Imidazole-4-acetaldehyde + NAD+ + H2O <=> Imidazole-4-acetate + NADH + H+ (R04065, EC 1.2.1.3). Catalysed by aldehyde dehydrogenase (NAD+): AB5L97_18405.

Modules complete in this genome
- Histidine biosynthesis, PRPP => histidine (M00026)
- Histidine degradation, histidine => N-formiminoglutamate => glutamate (M00045)
